# RNA biosynthesis > RNA polymerase II-dependent transcription > transcription initiation > TATA box-binding protein (TBP) regulation > NC2 regulator heterodimer

Organism: Calamus simplicifolius
Source: MapMan bin assignment (PLAZA 5.0)

RNA biosynthesis > RNA polymerase II-dependent transcription > transcription initiation > TATA box-binding protein (TBP) regulation > NC2 regulator heterodimer > component alpha (3):
CALSI_Maker00022537 CALSI_Maker00025856 CALSI_Maker00050645

RNA biosynthesis > RNA polymerase II-dependent transcription > transcription initiation > TATA box-binding protein (TBP) regulation > NC2 regulator heterodimer > component beta (2):
CALSI_Maker00036590, CALSI_Maker00037048

Identifier: 15.3.3.6.1
Parent bin: RNA biosynthesis > RNA polymerase II-dependent transcription > transcription initiation > TATA box-binding protein (TBP) regulation
Child terms with annotated genes: RNA biosynthesis > RNA polymerase II-dependent transcription > transcription initiation > TATA box-binding protein (TBP) regulation > NC2 regulator heterodimer > component alpha (3); RNA biosynthesis > RNA polymerase II-dependent transcription > transcription initiation > TATA box-binding protein (TBP) regulation > NC2 regulator heterodimer > component beta (2)
